Organism: Danio rerio
Source: CellChatDB

Ligand -> receptor pairs (+ joins subunits):
1. sema4c -> plxnb2a (cell-cell contact; PMID 27533782)
2. sema4c -> si:ch211-127b11.1 (cell-cell contact; PMID 27533782)
3. sema4c -> si:dkey-183c2.4 (cell-cell contact; PMID 27533782)
4. sema4c -> plxnb2b (cell-cell contact; PMID 27533782)
5. sema4gb -> plxnb2a (cell-cell contact; PMID 27533782)
6. sema4gb -> si:ch211-127b11.1 (cell-cell contact; PMID 27533782)
7. sema4gb -> si:dkey-183c2.4 (cell-cell contact; PMID 27533782)
8. sema4gb -> plxnb2b (cell-cell contact; PMID 27533782)
9. sema4ga -> plxnb2a (cell-cell contact; PMID 27533782)
10. sema4ga -> si:ch211-127b11.1 (cell-cell contact; PMID 27533782)
11. sema4ga -> si:dkey-183c2.4 (cell-cell contact; PMID 27533782)
12. sema4ga -> plxnb2b (cell-cell contact; PMID 27533782)

Ligand-side genes: sema4c; sema4ga; sema4gb
Receptor genes: plxnb2a; plxnb2b; si:ch211-127b11.1; si:dkey-183c2.4

Signalling family: SEMA4 signalling